Organism: Flavobacterium psychrotolerans. Proteins placed by automatic annotation (unreviewed entries).

Other members. Genes: lspA (DB895_11805, A0A2U1JGM9)

Pathway: lipoprotein biosynthesis (signal peptide cleavage) (protein modification) in Flavobacterium psychrotolerans.
